Peptidoglycan biosynthesis in Elizabethkingia miricola
Subsystem of 172045.13 (emmamglass/ProbioticsAndWomensHealth), a genome-scale metabolic model of Elizabethkingia miricola. It holds 6 reactions and 12 genes.
The model file names no subsystems; reactions are grouped by the subsystem or pathway that their identifiers have in BiGG, VMH, KEGG or MetaCyc, so a group may be only a fragment of its pathway.
Gene identifiers with a prefix, such as far:ABE41_014855, appear to be sequence matches in KEGG and can belong to other species.

- Bactoprenyl diphosphate + H2O → Undecaprenylphosphate + Phosphate + 2 H+ in the cytosol. Undecaprenyl-diphosphate phosphohydrolase (EC 3.6.1.27), encoded by far:ABE41_014855 or mars:A8C75_20205 or elz:FCS00_00145 or scg:SCI_1482 or psed:DM292_00360 or een:BBD30_15805 or mut:GVT53_01260.
- UDPMurAc(oyl-L-Ala-D-gamma-Glu-L-Lys-D-Ala-D-Ala) + Undecaprenylphosphate ⇌ MurAc(oyl-L-Ala-D-gamma-Glu-L-Lys-D-Ala-D-Ala)-diphospho- undecaprenol + UMP in the cytosol. Udpmurac(Oyl-L-Ala-D-Gamma-Glu-L-Lys-D-Ala-D-Ala):Undecaprenyl-Phosphate Phospho-N-Acetylmuramoyl-Pentapeptide-Transferase (EC 2.7.8.13), encoded by een:BBD30_06280.
- Undecaprenylphosphate + UDP-N-acetylmuramoyl-L-alanyl-D-glutamyl-6-carboxy-L-lysyl-D-alanyl- D-alanine ⇌ UMP + Undecaprenyl-diphospho-N-acetylmuramoyl-L-alanyl-D-glutamyl-meso-2-6-diaminopimeloyl-D-alanyl-D-alanine in the cytosol. Udp-N-Acetylmuramoyl-L-Alanyl-Gamma-D-Glutamyl-Meso-2,6-Diaminopimeloyl-D-Alanyl-D-Alanine:Undecaprenyl-Phosphate Phospho-N-Acetylmuramoyl-Pentapeptide-Transferase (EC 2.7.8.13), encoded by een:BBD30_06280.
- Undecaprenyl-diphospho-N-acetylmuramoyl-L-alanyl-D-glutamyl-meso-2-6-diaminopimeloyl-D-alanyl-D-alanine + UDP-N-acetylglucosamine ⇌ Undecaprenyl-diphospho-N-acetylmuramoyl--N-acetylglucosamine-L-ala-D-glu-meso-2-6-diaminopimeloyl-D-ala-D-ala + UDP in the cytosol. Udp-N-Acetyl-D-Glucosamine:Undecaprenyl-Diphospho-N-Acetylmuramoyl-L-Alanyl-Gamma-D-Glutamyl-Meso-2,6-Diaminopimeloyl-D-Alanyl-D-Alanine 4-Beta-N-Acetylglucosaminlytransferase (EC 2.4.1.227), encoded by elz:FCS00_10300.
- MurAc(oyl-L-Ala-D-gamma-Glu-L-Lys-D-Ala-D-Ala)-diphospho- undecaprenol + UDP-N-acetylglucosamine ⇌ Undecaprenyl-diphospho-N-acetylmuramoyl-(N-acetylglucosamine)-L-alanyl-gamma-D-glutamyl-L-lysyl-D-alanyl-D-alanine + UDP in the cytosol. Udp-N-Acetyl-D-Glucosamine:N-Acetyl-Alpha-D-Muramyl(Oyl-L-Ala-Gamma-D-Glu-L-Lys-D-Ala-D-Ala)-Diphosphoundecaprenol 4-Beta-N-Acetylglucosaminlytransferase (EC 2.4.1.227), encoded by elz:FCS00_10300.
- UDP-N-acetylmuramoyl-L-alanyl-D-glutamyl-L-lysine + ATP + Ala-Ala ⇌ UDP-N-acetylmuramoyl-L-alanyl-D-glutamyl-L-lysyl-D-alanyl-D-alanine + ADP + Phosphate + H+ in the cytosol. Udp-N-Acetylmuramoyl-L-Alanyl-D-Glutamyl-L-Lysine:Alanyl-D-Alanine Ligase (Adp-Forming) (EC 6.3.2.10), encoded by hmo:HM1_1592 or kim:G3T16_04170 or eao:BD94_1940.